# RNA processing > RNA modification > tRNA methylation > TRM9-TRM112 tRNA uridine-methyltransferase complex

Organism: Setaria viridis
Source: MapMan bin assignment (PLAZA 5.0)

RNA processing > RNA modification > tRNA methylation > TRM9-TRM112 tRNA uridine-methyltransferase complex > component TRM9 (1):
LOC117838326

RNA processing > RNA modification > tRNA methylation > TRM9-TRM112 tRNA uridine-methyltransferase complex > component TRM112 (1):
LOC117845245

Identifier: 16.5.7.4
Parent bin: RNA processing > RNA modification > tRNA methylation
Child terms with annotated genes: RNA processing > RNA modification > tRNA methylation > TRM9-TRM112 tRNA uridine-methyltransferase complex > component TRM9 (1); RNA processing > RNA modification > tRNA methylation > TRM9-TRM112 tRNA uridine-methyltransferase complex > component TRM112 (1)
